Starch biosynthesis

Organism: Eragrostis curvula
Source: Plant Reactome R-ECU-1119477; GO: starch biosynthetic process (GO:0019252)

Inferred computationally, by protein orthology, from the curated rice pathway; names of forms and residue numbers follow that pathway's proteins.

Part of: Carbohydrate metabolism; Root gravitropism; Regulatory network of nutrient accumulation

Steps, following the curated links (steps without a link are placed after those that make their inputs):

Step 1: Glucose-6-phosphate isomerase
Fru(6)P => G6P
Takes place in: cytosol
Where:
  Fru(6)P = beta-D-fructofuranose 6-phosphate(2-)
  G6P = alpha-D-glucose 6-phosphate(2-)

Step 2: Glucose-6-phosphate/phosphate transport
G6P [cytosol] => G6P [amyloplast]
Catalysed by: OsGPT [amyloplast], glucose-6-phosphate transmembrane transporter activity
Where:
  OsGPT = any of EJB05_14965, Homologues of OsGPT2
  Homologues of OsGPT2 = any of EJB05_12207, EJB05_12205, EJB05_12206

Step 3: Phosphoglucomutase
G6P => G1P
Takes place in: cytosol
Catalysed by: phosphoglucomutase, phosphoglucomutase activity (EC 5.4.2.2)
Where:
  G1P = alpha-D-glucose 1-phosphate(2-)
  phosphoglucomutase = any of EJB05_04900, EJB05_22946
Follows, from another pathway: UTP--glucose-1-phosphate uridylyltransferase (in Galactose degradation II)
Next: step 4, step 6
Leads on, in another pathway, to: UTP--glucose-1-phosphate uridylyltransferase (in Galactose degradation II); alpha-D-glucose 6-phosphate <=> fructose-6-phosphate [cytosol] (in Cytosolic glycolysis); UTP--glucose-1-phosphate uridylyltransferase (in Sucrose biosynthesis)

Step 4: ADP-glucose pyrophosphorylase (AGPase)
G1P + H+ + ATP => ADP-D-glucose + PPi
Takes place in: cytosol
Catalysed by: AGPase-cytosolic, glucose-1-phosphate adenylyltransferase activity (EC 2.7.7.27)
Where:
  ADP-D-glucose = ADP alpha-D-glucoside
  AGPase-cytosolic = complex of 2 Homologues of AGPL2, 2 Homologues of AGPS2
  Homologues of AGPL2 = any of EJB05_51984, EJB05_31153, EJB05_31082
  Homologues of AGPS2 = any of EJB05_49905, EJB05_49719

Step 5: Transport of ADP-glucose
ADP-D-glucose [cytosol] => ADP-alpha-D-glucose [amyloplast]
Where:
  ADP-alpha-D-glucose = ADP alpha-D-glucoside

Step 6: Glucose-1-phosphate adenylyltransferase (amyloplast)
G1P + ATP + H+ => PPi + ADP-alpha-D-glucose
Takes place in: amyloplast
Catalysed by: AGPase-amyloplast-located, glucose-1-phosphate adenylyltransferase activity (EC 2.7.7.27)
Where:
  AGPase-amyloplast-located = complex of 2 EJB05_42496, 2 AGPL
  AGPL = any of Homologues of AGPL1, EJB05_13309
  Homologues of AGPL1 = any of EJB05_04692, EJB05_04673

Step 7: Starch synthase (amyloplast)
ADP-alpha-D-glucose + (1,4-alpha-glycosyl)n => (1,4-alpha-glycosyl)n + ADP + H+
Takes place in: amyloplast
Catalysed by: soluble Starch Synthase (SSs), alpha-1,4-glucan glucosyltransferase (ADP-glucose donor) activity (EC 2.4.1.21)
Where:
  (1,4-alpha-glycosyl)n = (1->4)-alpha-D-glucan
  soluble Starch Synthase (SSs) = any of Homologues of soluble Starch Synthase (SSIII-1), Homologues of soluble Starch Synthase (SSII-1), EJB05_36695, Homologues of soluble Starch Synthase I (SS1), soluble Starch Synthase (SSIIIA/SSIII-2) (EJB05_09583), Homologues of soluble Starch Synthase (SSII-3/SSIIa), soluble Starch Synthase (SSII-2/SSIIb) (EJB05_20018)
  Homologues of soluble Starch Synthase (SSIII-1) = any of EJB05_38356, EJB05_38250
  Homologues of soluble Starch Synthase (SSII-1) = any of EJB05_53431, EJB05_22245
  Homologues of soluble Starch Synthase I (SS1) = any of EJB05_46084, EJB05_46094
  Homologues of soluble Starch Synthase (SSII-3/SSIIa) = any of soluble Starch Synthase (SSII-3/SSIIa) (EJB05_45544), soluble Starch Synthase (SSII-3/SSIIa) (EJB05_45546)
Next: step 8

Step 8: Amylopectin formation is catalyzed by the starch branching enzyme (SBE), starch de-branching (DBE) enzymes/Isoamylase (ISA), and pullulanase.
(1,4-alpha-glycosyl)n => amylopectin
Takes place in: amyloplast
Catalysed by: SBE and DBE enzymes, 1,4-alpha-glucan branching enzyme activity (EC 2.4.1.18)
Where:
  SBE and DBE enzymes = any of EJB05_21483, Homologues of 1,4-alpha-glucan-branching enzyme (OsBE1), SBE1 (EJB05_40896), ISA1 (EJB05_48292), ISA2 (EJB05_35415)
  Homologues of 1,4-alpha-glucan-branching enzyme (OsBE1) = any of EJB05_44233, EJB05_44198

Step 9: Amylose biosynthesis by Granule-Bound Starch Synthase (GBSS)
ADP-alpha-D-glucose + (1,4-alpha-glycosyl)n => amylose + ADP + H+
Takes place in: amyloplast
Catalysed by: granule-bound Starch Synthase (GBSS), alpha-1,4-glucan glucosyltransferase (ADP-glucose donor) activity (EC 2.4.1.21)
Where:
  granule-bound Starch Synthase (GBSS) = any of granule-bound starch synthase 1 (GBSSI, or Waxy) (EJB05_46461), EJB05_12876

Step 10: Phosphoglucomutase (plastid stroma)
G6P => G1P
Takes place in: amyloplast
Catalysed by: Homologues of phosphoglucomutase, phosphoglucomutase activity (EC 5.4.2.2)
Where:
  Homologues of phosphoglucomutase = any of EJB05_44235, EJB05_44185
Follows, from another pathway: UTP--glucose-1-phosphate uridylyltransferase (in Galactose degradation II)

Step 11: Transport of ADP from amyloplast to cytosol
ADP [amyloplast] => ADP [cytosol]
Catalysed by: Homologues of OsBT1 [amyloplast], purine nucleotide-sugar transmembrane transporter activity
Where:
  Homologues of OsBT1 = any of EJB05_24744, EJB05_51993

Participating genes (38): EJB05_04673, EJB05_04692, EJB05_04900, EJB05_09583, EJB05_12205, EJB05_12206, EJB05_12207, EJB05_12876, EJB05_13309, EJB05_14965, EJB05_20018, EJB05_21483, EJB05_22245, EJB05_22946, EJB05_24744, EJB05_31082, EJB05_31153, EJB05_35415, EJB05_36695, EJB05_38250, EJB05_38356, EJB05_40896, EJB05_42496, EJB05_44185, EJB05_44198, EJB05_44233, EJB05_44235, EJB05_45544, EJB05_45546, EJB05_46084, EJB05_46094, EJB05_46461, EJB05_48292, EJB05_49719, EJB05_49905, EJB05_51984, EJB05_51993, EJB05_53431